L-homocysteine biosynthesis in Acidocella aminolytica 101 = DSM 11237

Class: Amino-acid biosynthesis. Proteins placed by automatic annotation (unreviewed entries).

Sub-pathway: L-homocysteine from S-adenosyl-L-homocysteine
Step 1 of 1: adenosylhomocysteinase (EC 3.13.2.1). Genes: ahcY (Aam_126_036, A0A0D6PJQ1)
  S-adenosyl-L-homocysteine + H2O = L-homocysteine + adenosine [RHEA:21708]
